MapMan bin: Coenzyme metabolism > tetrapyrrol biosynthesis > protoporphyrin IX formation
Species: Cucumis sativus L.
Database: MapMan bin assignment (PLAZA 5.0)
Identifier: 7.12.4
Parent bin: Coenzyme metabolism > tetrapyrrol biosynthesis
Child terms with annotated genes: Coenzyme metabolism > tetrapyrrol biosynthesis > protoporphyrin IX formation > uroporphyrinogen III decarboxylase (2); Coenzyme metabolism > tetrapyrrol biosynthesis > protoporphyrin IX formation > coproporphyrinogen III oxidase activities (2); Coenzyme metabolism > tetrapyrrol biosynthesis > protoporphyrin IX formation > protoporphyrinogen IX oxidase (1)

Coenzyme metabolism > tetrapyrrol biosynthesis > protoporphyrin IX formation > uroporphyrinogen III decarboxylase (2):
- CsaV3_4G008050
- CsaV3_5G010770

Coenzyme metabolism > tetrapyrrol biosynthesis > protoporphyrin IX formation > coproporphyrinogen III oxidase activities (2):
- CsaV3_1G000810
- CsaV3_4G007220

Coenzyme metabolism > tetrapyrrol biosynthesis > protoporphyrin IX formation > protoporphyrinogen IX oxidase (1):
CsaV3_5G018640
